UMP biosynthesis via de novo pathway in Flavobacterium agri

Class: Pyrimidine metabolism. Proteins placed by automatic annotation (unreviewed entries).

Sub-pathway: (S)-dihydroorotate from bicarbonate
Step 1 of 3: carbamoyl-phosphate synthase (glutamine-hydrolyzing) (EC 6.3.5.5); glutaminase (EC 3.5.1.2). Genes: carA (HZF10_08015, A0A7Y8Y1G2)
  hydrogencarbonate + L-glutamine + 2 ATP + H2O = carbamoyl phosphate + L-glutamate + 2 ADP + phosphate + 2 H(+) [RHEA:18633]
  L-glutamine + H2O = L-glutamate + NH4(+) [RHEA:15889]
Step 2 of 3: aspartate carbamoyltransferase (EC 2.1.3.2). Genes: pyrB (HZF10_02240, A0A7Y9C4U8)
  carbamoyl phosphate + L-aspartate = N-carbamoyl-L-aspartate + phosphate + H(+) [RHEA:20013]

Sub-pathway: orotate from (S)-dihydroorotate (quinone route)
Step 1 of 1: dihydroorotate dehydrogenase (quinone) (EC 1.3.5.2). Genes: pyrD (HZF10_17435, A0A7Y8Y503)
  (S)-dihydroorotate + a quinone = orotate + a quinol [RHEA:30187]

Sub-pathway: UMP from orotate
Step 1 of 2: orotate phosphoribosyltransferase (EC 2.4.2.10). Genes: pyrE (HZF10_14635, A0A7Y8Y5A5)
  orotidine 5'-phosphate + diphosphate = orotate + 5-phospho-alpha-D-ribose 1-diphosphate [RHEA:10380]
Step 2 of 2: orotidine-5'-phosphate decarboxylase (EC 4.1.1.23). Genes: pyrF (HZF10_16355, A0A7Y8Y4K2)
  orotidine 5'-phosphate + H(+) = UMP + CO2 [RHEA:11596]
